EMBL GEMs Aggregatibacter actinomycetemcomitans 624: Purine and Pyrimidine Biosynthesis
Organism: Aggregatibacter actinomycetemcomitans 624
21 reactions and 11 genes.
The model file names no subsystems; reactions are grouped by the subsystem or pathway that their identifiers have in BiGG, VMH, KEGG or MetaCyc, so a group may be only a fragment of its pathway.

1. Adenylosuccinate synthase (ADSS), EC 6.3.4.4
   L-Aspartate + GTP + IMP → N6-(1,2-Dicarboxyethyl)-AMP + GDP + 2 H+ + Phosphate  (cytosol)
   Genes: WP_005541104.1

2. Adenylsuccinate lyase (ADSL1r), EC 4.3.2.2
   N6-(1,2-Dicarboxyethyl)-AMP ⇌ AMP + Fumarate  (cytosol)
   Genes: WP_005539979.1

3. Adenylosuccinate lyase (ADSL2r), EC 4.3.2.2
   (S)-2-[5-Amino-1-(5-phospho-D-ribosyl)imidazole-4-carboxamido]succinate ⇌ 5-Amino-1-(5-Phospho-D-ribosyl)imidazole-4-carboxamide + Fumarate  (cytosol)
   Genes: WP_005539979.1

4. Phosphoribosylaminoimidazolecarboxamide formyltransferase (AICART), EC 2.1.2.3
   10-Formyltetrahydrofolate + 5-Amino-1-(5-Phospho-D-ribosyl)imidazole-4-carboxamide ⇌ 5-Formamido-1-(5-phospho-D-ribosyl)imidazole-4-carboxamide + 5,6,7,8-Tetrahydrofolate  (cytosol)

5. IMP cyclohydrolase (IMPC), EC 3.5.4.10
   H2O + IMP ⇌ 5-Formamido-1-(5-phospho-D-ribosyl)imidazole-4-carboxamide  (cytosol)

6. Phosphoribosylglycinamide formyltransferase (GARFT), EC 2.1.2.2
   10-Formyltetrahydrofolate + N1-(5-Phospho-D-ribosyl)glycinamide ⇌ N2-Formyl-N1-(5-phospho-D-ribosyl)glycinamide + H+ + 5,6,7,8-Tetrahydrofolate  (cytosol)
   Genes: LIN98_RS03445 [WP_005544245_1]

7. Phosphoribosylformylglycinamidine synthase (PRFGS), EC 6.3.5.3
   ATP + N2-Formyl-N1-(5-phospho-D-ribosyl)glycinamide + L-Glutamine + H2O → ADP + 2-(Formamido)-N1-(5-phospho-D-ribosyl)acetamidine + L-Glutamate + H+ + Phosphate  (cytosol)

8. Phosphoribosylaminoimidazole synthase (PRAIS), EC 6.3.3.1
   ATP + 2-(Formamido)-N1-(5-phospho-D-ribosyl)acetamidine → ADP + 5-amino-1-(5-phospho-D-ribosyl)imidazole + 2 H+ + Phosphate  (cytosol)
   Genes: WP_005544243.1

9. Aminoimidazole riboside kinase (AIRSK)
   ATP + Aminoimidazole-riboside → ADP + 5-amino-1-(5-phospho-D-ribosyl)imidazole + H+  (cytosol)

10. Aspartate carbamoyltransferase (ASPCT), EC 2.1.3.2
   L-Aspartate + Carbamoyl phosphate → N-Carbamoyl-L-aspartate + H+ + Phosphate  (cytosol)

11. Dihydroorotase (DHORTS), EC 3.5.2.3
   (S)-Dihydroorotate + H2O ⇌ N-Carbamoyl-L-aspartate + H+  (cytosol)

12. CTP synthase (glutamine) (CTPS2), EC 6.3.4.2
   ATP + L-Glutamine + H2O + UTP → ADP + CTP + L-Glutamate + 2 H+ + Phosphate  (cytosol)
   Genes: WP_005539152.1

13. Dihydoorotic acid dehydrogenase (quinone8) (DHORD2)
   (S)-Dihydroorotate + Ubiquinone-8 → Orotate + Ubiquinol-8  (cytosol)
   Genes: WP_005552058.1

14. Orotate phosphoribosyltransferase (ORPT), EC 2.4.2.10
   Orotidine 5'-phosphate + Diphosphate ⇌ Orotate + 5-Phospho-alpha-D-ribose 1-diphosphate  (cytosol)
   Genes: pyrE [WP_005542906_1]

15. Glutamine phosphoribosyldiphosphate amidotransferase (GLUPRT), EC 2.4.2.14
   L-Glutamine + H2O + 5-Phospho-alpha-D-ribose 1-diphosphate → L-Glutamate + Diphosphate + 5-Phospho-beta-D-ribosylamine  (cytosol)

16. Phosphoribosylglycinamide synthase (PRAGSr), EC 6.3.4.13
   ATP + Glycine + 5-Phospho-beta-D-ribosylamine ⇌ ADP + N1-(5-Phospho-D-ribosyl)glycinamide + H+ + Phosphate  (cytosol)

17. Dihydroorotic acid (menaquinone-8) (DHORD5)
   (S)-Dihydroorotate + Menaquinone 8 → Menaquinol 8 + Orotate  (cytosol)
   Genes: WP_005552058.1

18. IMP dehydrogenase (IMPD), EC 1.1.1.205
   H2O + IMP + NAD+ → H+ + NADH + Xanthosine 5'-phosphate  (cytosol)
   Genes: WP_005544504.1

19. GMP synthase (GMPS2), EC 6.3.5.2
   ATP + L-Glutamine + H2O + Xanthosine 5'-phosphate → AMP + L-Glutamate + GMP + 2 H+ + Diphosphate  (cytosol)
   Genes: WP_005539229.1

20. Orotidine-5'-phosphate decarboxylase (OMPDC), EC 4.1.1.23
   H+ + Orotidine 5'-phosphate → CO2 + UMP  (cytosol)
   Genes: WP_005540868.1

21. Phosphoribosylaminoimidazolesuccinocarboxamide synthase (PRASCSi), EC 6.3.2.6
   5-amino-1-(5-phospho-D-ribosyl)imidazole-4-carboxylate + L-Aspartate + ATP → (S)-2-[5-Amino-1-(5-phospho-D-ribosyl)imidazole-4-carboxamido]succinate + ADP + H+ + Phosphate  (cytosol)
   Genes: WP_005542187.1